Complex: Predicted complex BRWD3-CRBN-CUL4A-CUL4B and others
Organism: Homo sapiens
Complex Portal accession: CPX-13268

Components:
- DCAF8L2 (DDB1- and CUL4-associated factor 8-like protein 2, UniProt P0C7V8)
- RBX1 (E3 ubiquitin-protein ligase RBX1, UniProt P62877)
- CUL4A (Cullin-4A, UniProt Q13619)
- CUL4B (Cullin-4B, UniProt Q13620)
- DDB1 (DNA damage-binding protein 1, UniProt Q16531)
- BRWD3 (Bromodomain and WD repeat-containing protein 3, UniProt Q6RI45)
- CRBN (Protein cereblon, UniProt Q96SW2)
- DDA1 (DET1- and DDB1-associated protein 1, UniProt Q9BW61)
- DTL (Denticleless protein homolog, UniProt Q9NZJ0)
- DCAF1 (DDB1- and CUL4-associated factor 1, UniProt Q9Y4B6)

hu.MAP: huMAP3_06808.1
Evidence: machine learning method evidence used in automatic assertion (ECO:0008004)